Clusters of the STRING functional association network
Organism: Cucumis sativus
Each line gives the genes, then the name.

Csa_6G052640, Csa_5G162620, Csa_5G522900, Csa_3G194390, Csa_2G362400 -> Gfo/Idh/MocA-like oxidoreductase, N-terminal, and dTDP-glucose 4,6-dehydratase activity
Csa_6G526490, Csa_5G031450, Csa_5G622770, Csa_1G569350, Csa_3G776930 -> Alpha-D-phosphohexomutase, alpha/beta/alpha domain I, and Amino sugar biosynthetic process
Csa_7G253780, Csa_7G430150, Csa_7G450780, Csa_6G404190, Csa_5G160230, GAL3, Csa_5G180280, Csa_5G601500, Csa_5G580620, Csa_5G623820, AGA1, Csa_3G168910, Csa_3G680120, Csa_3G777580, Csa_3G731870, Csa_3G827250, Csa_3G848260, Csa_2G049960, Csa_2G349640, Csa_1G009630, Csa_1G073660, Csa_1G025130, Csa_1G046280, Csa_3G838720, STS, AGA3, AGA2, Csa_5G580630 -> Galactose metabolism, and Glycosphingolipid biosynthesis - globo and isoglobo series
Csa_7G253780, Csa_7G450780, Csa_5G160230, GAL3, Csa_5G601500, Csa_5G580620, AGA1, Csa_3G168910, Csa_3G680120, Csa_3G777580, Csa_2G349640, Csa_1G046280, Csa_3G838720, STS, AGA3, AGA2, Csa_5G580630 -> Mixed, incl. Glycosyl hydrolases 36, and Glycoside hydrolase, family 27
Csa_7G450780, Csa_5G160230, GAL3, Csa_5G580620, AGA1, Csa_3G680120, Csa_3G777580, Csa_3G838720, STS, AGA3, AGA2, Csa_5G580630 -> Glycosyl hydrolases 36, and Glycoside hydrolase family 27/36, conserved site
Csa_5G160230, Csa_5G580620, AGA1, Csa_3G777580, STS, AGA3, Csa_5G580630 -> Galactinol-sucrose galactosyltransferase activity, and Glycoside hydrolase family 27/36, conserved site
Csa_7G430150, Csa_6G404190, Csa_5G623820, Csa_3G827250, Csa_2G049960, Csa_1G009630, Csa_1G025130 -> Mixed, incl. Aldose 1-epimerase, and Pentose catabolic process
Csa_7G450790, Csa_6G497110, Csa_3G116900, Csa_2G000870, Csa_1G532290 -> Mixed, incl. Putative pre-16S rRNA nuclease, and Glucokinase activity
Csa_7G017690, Csa_7G340200, Csa_6G095350, Csa_6G139200, Csa_6G014620, Csa_6G429080, Csa_6G499040, Csa_6G507170, Csa_5G420310, Csa_5G155530, Csa_5G523060, Csa_5G634330, Csa_5G630790, Csa_4G063430, Csa_4G215340, Csa_4G340530, Csa_3G000720, Csa_3G008860, Csa_3G009480, Csa_3G127800, Csa_3G119650, Csa_3G710220, Csa_3G180250, Csa_3G878790, Csa_3G827220, Csa_3G900960, Csa_2G356080, Csa_2G346590, Csa_1G012160, Csa_1G196250, Csa_1G270410, Csa_1G096040, Csa_1G470340, Csa_1G605690, Csa_1G538790, Csa_1G604050, Csa_1G690290 -> GPI anchor metabolic process, and Phosphatidylinositol N-acetylglucosaminyltransferase activity
Csa_7G017690, Csa_7G340200, Csa_6G139200, Csa_6G014620, Csa_6G429080, Csa_6G499040, Csa_6G507170, Csa_5G155530, Csa_5G523060, Csa_5G634330, Csa_4G215340, Csa_4G340530, Csa_3G000720, Csa_3G008860, Csa_3G009480, Csa_3G127800, Csa_3G710220, Csa_3G180250, Csa_3G878790, Csa_3G827220, Csa_1G012160, Csa_1G196250, Csa_1G270410, Csa_1G470340, Csa_1G605690, Csa_1G538790, Csa_1G604050, Csa_1G690290 -> GPI anchor metabolic process
Csa_7G017690, Csa_7G340200, Csa_6G014620, Csa_6G429080, Csa_6G507170, Csa_5G155530, Csa_5G523060, Csa_5G634330, Csa_4G215340, Csa_3G000720, Csa_3G008860, Csa_3G009480, Csa_3G127800, Csa_3G710220, Csa_3G878790, Csa_1G012160, Csa_1G196250, Csa_1G270410, Csa_1G470340, Csa_1G605690, Csa_1G538790, Csa_1G604050, Csa_1G690290 -> Glycosylphosphatidylinositol (GPI)-anchor biosynthesis
Csa_7G017690, Csa_6G429080, Csa_6G507170, Csa_5G634330, Csa_4G215340, Csa_3G000720, Csa_3G008860, Csa_3G009480, Csa_3G127800, Csa_1G012160, Csa_1G196250, Csa_1G270410, Csa_1G470340, Csa_1G605690, Csa_1G604050 -> Synthesis of glycosylphosphatidylinositol (GPI)
Csa_6G429080, Csa_6G507170, Csa_4G215340, Csa_3G000720, Csa_3G008860, Csa_3G009480, Csa_3G127800, Csa_1G012160, Csa_1G196250, Csa_1G605690 -> Synthesis of glycosylphosphatidylinositol (GPI)
Csa_4G215340, Csa_3G000720, Csa_3G008860, Csa_3G127800, Csa_1G196250 -> Synthesis of glycosylphosphatidylinositol (GPI)
Csa_7G340200, Csa_6G014620, Csa_5G155530, Csa_5G523060, Csa_1G690290 -> Protein localization to cell surface, and Glycosylphosphatidylinositol (GPI)-anchor biosynthesis
Csa_7G281370, Csa_3G223320, Csa_3G270800, Csa_2G310390, Csa_1G537630 -> Formation of cytoplasmic translation initiation complex
Csa_5G420310, Csa_5G630790, Csa_4G063430, Csa_3G900960, Csa_2G356080 -> Mixed, incl. Exonuclease, and PQ-loop repeat
Csa_7G312940, Csa_5G146820, Csa_5G609770, Csa_3G859670, Csa_1G181330 -> Anaerobic respiration, and S1/P1 nuclease
Csa_7G007830, Csa_7G007810, Csa_7G058590, Csa_7G007820, Csa_7G058580, Csa_7G058600, Csa_7G351910, Csa_7G351890, Csa_6G013340, Csa_6G186370, Csa_6G366290, Csa_6G501980, Csa_5G290670, Csa_6G516740, Csa_6G517040, Csa_5G272920, Csa_5G166990, Csa_5G623860, Csa_5G601570, Csa_5G468980, Csa_4G012440, Csa_4G013570, Csa_4G022300, Csa_5G630850, Csa_4G015100, Csa_4G022310, Csa_4G013560, Csa_4G022290, Csa_4G083470, Csa_4G614230, Csa_4G296810, Csa_4G626070, Csa_4G296830, Csa_3G081930, Csa_4G429300, Csa_4G495230, Csa_3G133160, Csa_4G615230, Csa_3G221780, Csa_3G126760, Csa_3G257070, Csa_3G775260, Csa_3G609270, Csa_3G732530, Csa_2G055010, Csa_3G878760, Csa_2G222030, MENG, Csa_2G222020, Csa_2G373580, Csa_2G238780, Csa_1G031740, Csa_1G043150, Csa_1G277450, Csa_1G326870, Csa_1G073010, CsCytAOR -> Mixed, incl. Aldo/keto reductase family, and Zinc-binding dehydrogenase
Csa_7G007830, Csa_7G007810, Csa_7G058590, Csa_7G007820, Csa_7G058580, Csa_7G058600, Csa_7G351910, Csa_7G351890, Csa_6G013340, Csa_6G186370, Csa_6G366290, Csa_6G501980, Csa_5G290670, Csa_6G516740, Csa_6G517040, Csa_5G272920, Csa_5G166990, Csa_5G623860, Csa_5G601570, Csa_5G468980, Csa_4G012440, Csa_4G013570, Csa_4G022300, Csa_5G630850, Csa_4G015100, Csa_4G022310, Csa_4G013560, Csa_4G022290, Csa_4G083470, Csa_4G614230, Csa_4G296810, Csa_4G626070, Csa_4G296830, Csa_3G081930, Csa_4G495230, Csa_3G133160, Csa_4G615230, Csa_3G221780, Csa_3G126760, Csa_3G257070, Csa_3G775260, Csa_3G732530, Csa_2G055010, Csa_2G222030, MENG, Csa_2G222020, Csa_2G238780, Csa_1G031740, Csa_1G043150, Csa_1G326870, Csa_1G073010, CsCytAOR -> Aldo/keto reductase family, and Zinc-binding dehydrogenase
Csa_7G007830, Csa_7G007810, Csa_7G058590, Csa_7G007820, Csa_7G058580, Csa_7G058600, Csa_6G013340, Csa_6G186370, Csa_6G366290, Csa_6G501980, Csa_5G290670, Csa_6G516740, Csa_5G272920, Csa_5G166990, Csa_5G623860, Csa_5G601570, Csa_5G468980, Csa_4G012440, Csa_4G013570, Csa_4G022300, Csa_5G630850, Csa_4G015100, Csa_4G022310, Csa_4G013560, Csa_4G022290, Csa_4G083470, Csa_4G614230, Csa_4G296810, Csa_4G626070, Csa_4G296830, Csa_3G081930, Csa_4G495230, Csa_3G133160, Csa_4G615230, Csa_3G221780, Csa_3G126760, Csa_3G257070, Csa_3G775260, Csa_2G055010, Csa_2G222030, MENG, Csa_2G222020, Csa_2G238780, Csa_1G031740, Csa_1G043150, Csa_1G326870, Csa_1G073010 -> Aldo/keto reductase family, and NADPH-dependent FMN reductase-like
Csa_7G007810, Csa_7G007820, Csa_6G013340, Csa_5G290670, Csa_4G012440, Csa_4G013570, Csa_4G022300, Csa_4G015100, Csa_4G022310, Csa_4G013560, Csa_4G022290, Csa_4G614230, Csa_4G296810, Csa_4G296830, Csa_3G133160, Csa_4G615230, Csa_3G221780, Csa_3G257070, Csa_2G222030, Csa_2G222020, Csa_1G031740, Csa_1G043150 -> Aldo/keto reductase family
Csa_5G290670, Csa_4G022300, Csa_4G022310, Csa_4G022290, Csa_4G614230, Csa_4G296810, Csa_3G133160, Csa_3G221780, Csa_3G257070, Csa_1G031740, Csa_1G043150 -> Aldo/keto reductase, conserved site, and Aldo/keto reductase family
Csa_4G022300, Csa_4G022310, Csa_4G022290, Csa_4G296810, Csa_3G133160 -> Siderophore metabolic process, and Aldo/keto reductase, conserved site
Csa_7G007810, Csa_6G013340, Csa_4G012440, Csa_4G013570, Csa_4G013560, Csa_4G296830, Csa_4G615230, Csa_2G222030 -> Aldo-keto reductase (NADP) activity
Csa_7G007830, Csa_7G058590, Csa_7G058580, Csa_7G058600, Csa_6G186370, Csa_6G366290, Csa_6G501980, Csa_6G516740, Csa_5G166990, Csa_5G623860, Csa_5G601570, Csa_5G468980, Csa_5G630850, Csa_4G083470, Csa_4G626070, Csa_3G081930, Csa_4G495230, Csa_3G126760, Csa_3G775260, MENG, Csa_2G238780, Csa_1G326870, Csa_1G073010 -> Mixed, incl. NADPH-dependent FMN reductase-like, and Medium-chain dehydrogenase/reductase
Csa_6G186370, Csa_6G501980, Csa_6G516740, Csa_5G623860, Csa_3G081930, Csa_4G495230, Csa_3G126760, MENG, Csa_2G238780, Csa_1G073010 -> NADPH-dependent FMN reductase-like, and UbiE/COQ5 methyltransferase
Csa_6G186370, Csa_6G516740, Csa_3G081930, Csa_4G495230, MENG -> Flavoprotein WrbA-like, and UbiE/COQ5 methyltransferase
Csa_7G007830, Csa_7G058590, Csa_7G058580, Csa_6G366290, Csa_5G166990, Csa_5G601570, Csa_3G775260 -> Mixed, incl. Oxidoreductase, N-terminal domain, and Aldo-keto reductase family 2A
Csa_7G044260, Csa_7G037660, Csa_7G209580, Csa_3G077610, Csa_2G263950 -> Eukaryotic translation initiation factor SUI1, and Eukaryotic translation initiation factor 1A
Csa_4G429300, Csa_3G609270, Csa_3G878760, Csa_2G373580, Csa_1G277450 -> AFG1-like ATPase, and Glutathione S-transferase Omega/GSH
Csa_7G434960, Csa_5G589270, Csa_3G778280, Csa_1G000030, Csa_2G345970, Csa_1G025110 -> Mixed, incl. Prostaglandin E synthase 2, and Carbonyl reductase [NADPH] 1-like
Csa_7G058530, Csa_7G253210, Csa_7G432600, Csa_7G450610, Csa_6G075190, Csa_6G109620, Csa_6G123470, Csa_6G149960, Csa_6G507330, Csa_6G185840, Csa_6G511760, Csa_6G318140, Csa_6G423380, Csa_5G162610, Csa_6G514820, Csa_5G177040, Csa_5G576650, Csa_5G608060, Csa_5G610470, Csa_4G004970, Csa_4G358630, Csa_4G293170, Csa_3G00090, Csa_4G476190, Csa_3G043890, Csa_4G651930, Csa_3G099600, Csa_3G116760, Csa_3G077660, Csa_3G038190, Csa_3G124860, Csa_3G171170, Csa_3G735050, Csa_3G812100, Csa_3G710860, Csa_2G000370, Csa_3G848850, Csa_2G059790, Csa_2G093800, Csa_2G032750, Csa_2G347140, Csa_2G058110, Csa_2G361360, Csa_2G381740, Csa_2G404960, Csa_2G119380, Csa_2G361470, Csa_1G001490, Csa_1G039060, Csa_1G194700, Csa_1G433610, Csa_1G613620, Csa_1G629050, Csa_1G295150, Csa_1G702040 -> Glycerophospholipid metabolism
Csa_7G058530, Csa_7G432600, Csa_7G450610, Csa_6G075190, Csa_6G109620, Csa_6G123470, Csa_6G149960, Csa_6G507330, Csa_6G185840, Csa_6G318140, Csa_5G162610, Csa_5G576650, Csa_5G608060, Csa_5G610470, Csa_4G004970, Csa_4G358630, Csa_4G293170, Csa_3G00090, Csa_4G476190, Csa_3G043890, Csa_4G651930, Csa_3G099600, Csa_3G116760, Csa_3G077660, Csa_3G038190, Csa_3G171170, Csa_3G735050, Csa_3G812100, Csa_3G710860, Csa_2G000370, Csa_3G848850, Csa_2G059790, Csa_2G093800, Csa_2G032750, Csa_2G347140, Csa_2G058110, Csa_2G361360, Csa_2G381740, Csa_2G404960, Csa_2G119380, Csa_1G001490, Csa_1G039060, Csa_1G433610, Csa_1G613620, Csa_1G629050, Csa_1G295150, Csa_1G702040 -> Glycerophospholipid metabolism
Csa_7G450610, Csa_6G109620, Csa_6G123470, Csa_6G149960, Csa_5G610470, Csa_4G358630, Csa_4G293170, Csa_3G00090, Csa_4G476190, Csa_3G043890, Csa_3G099600, Csa_3G077660, Csa_3G171170, Csa_3G735050, Csa_3G812100, Csa_2G000370, Csa_2G059790, Csa_2G032750, Csa_2G058110, Csa_2G361360, Csa_2G404960, Csa_1G039060, Csa_1G613620, Csa_1G295150 -> Glycerolipid metabolism
Csa_7G450610, Csa_6G109620, Csa_6G123470, Csa_6G149960, Csa_5G610470, Csa_4G358630, Csa_4G293170, Csa_3G00090, Csa_3G099600, Csa_3G171170, Csa_3G735050, Csa_2G000370, Csa_2G058110, Csa_1G039060, Csa_1G295150 -> Mixed, incl. Diacylglycerol kinase, and Lipin, middle domain
Csa_7G450610, Csa_6G149960, Csa_5G610470, Csa_3G00090, Csa_2G000370 -> Phospholipid:diacylglycerol acyltransferase activity, and Diacylglycerol O-acyltransferase activity
Csa_6G109620, Csa_6G123470, Csa_3G099600, Csa_2G058110, Csa_1G039060 -> Diacylglycerol kinase
Csa_4G476190, Csa_3G043890, Csa_3G077660, Csa_3G812100, Csa_2G361360, Csa_2G404960 -> 1-acylglycerol-3-phosphate O-acyltransferase activity, and Phosphatidate (PA) phosphatase-related
Csa_7G058530, Csa_7G432600, Csa_6G075190, Csa_6G507330, Csa_6G185840, Csa_5G162610, Csa_5G576650, Csa_5G608060, Csa_4G004970, Csa_4G651930, Csa_3G116760, Csa_3G038190, Csa_3G710860, Csa_3G848850, Csa_2G093800, Csa_2G347140, Csa_2G381740, Csa_2G119380, Csa_1G001490, Csa_1G433610, Csa_1G629050, Csa_1G702040 -> Ether lipid metabolism, and Phosphatidylserine decarboxylase-related
